MapMan bin: RNA processing > RNA surveillance > mRNA deadenylation-dependent decay > exoribonuclease (XRN4)
Species: Malus domestica
Database: MapMan bin assignment (PLAZA 5.0)
Identifier: 16.4.2.3
Parent bin: RNA processing > RNA surveillance > mRNA deadenylation-dependent decay

Genes assigned to this bin (2):
- MD04G1219200
- MD12G1236200
